N(7)-methylguanine-tRNA biosynthesis in Luminiphilus syltensis NOR5-1B

Class: tRNA modification. Proteins placed by automatic annotation (unreviewed entries).

Member: tRNA (guanine(46)-N(7))-methyltransferase (EC 2.1.1.33). Genes: trmB (NOR51B_442, B8KU84)
  guanosine(46) in tRNA + S-adenosyl-L-methionine = N(7)-methylguanosine(46) in tRNA + S-adenosyl-L-homocysteine [RHEA:42708]
